# Cell wall organisation > cutin and suberin > cuticular lipid formation > fatty acyl omega-hydroxylase (CYP86A)

Organism: Spirodela polyrhiza
Source: MapMan bin assignment (MapMan store resource 545)

Genes assigned to this bin (2):
- spipo0g0080900
- spipo11g0054300

Identifier: 21.9.1.1
Parent bin: Cell wall organisation > cutin and suberin > cuticular lipid formation
